Pathway: Valine, leucine and isoleucine biosynthesis - Maribacter cobaltidurans
KEGG pathway marb00290
Organism: Maribacter cobaltidurans (Prokaryotes > Bacteria > Bacteroidota > Maribacter)
Projected from a reference pathway through KEGG orthologs, so not all of it need apply to this organism.
Class: Metabolism > Amino acid metabolism

[Valine/isoleucine biosynthesis, pyruvate => valine / 2-oxobutanoate => isoleucine (module M00019, complete in this genome)]
1) Pyruvate => (S)-2-Acetolactate. (S)-2-Acetolactate + CO2 <=> 2 Pyruvate (R00226, EC 2.2.1.6). Catalysed by acetolactate synthase I/II/III large subunit: ilvB (CJ263_20725); acetolactate synthase I/III small subunit: ilvN (CJ263_20715).
2) (S)-2-Acetolactate <=> 3-Hydroxy-3-methyl-2-oxobutanoic acid (R05071, EC 1.1.1.86). Catalysed by ketol-acid reductoisomerase: CJ263_20710.
3) 3-Hydroxy-3-methyl-2-oxobutanoic acid <=> (R)-2,3-Dihydroxy-3-methylbutanoate. (R)-2,3-Dihydroxy-3-methylbutanoate + NADP+ <=> 3-Hydroxy-3-methyl-2-oxobutanoic acid + NADPH + H+ (R04440, EC 1.1.1.86). Catalysed by ketol-acid reductoisomerase: CJ263_20710.
  Alternative to steps 2-3: (S)-2-Acetolactate => (R)-2,3-Dihydroxy-3-methylbutanoate. (R)-2,3-Dihydroxy-3-methylbutanoate + NADP+ <=> (S)-2-Acetolactate + NADPH + H+ (R04439, EC 1.1.1.86). Catalysed by ketol-acid reductoisomerase: CJ263_20710.
4) (R)-2,3-Dihydroxy-3-methylbutanoate => 3-Methyl-2-oxobutanoic acid. (R)-2,3-Dihydroxy-3-methylbutanoate <=> 3-Methyl-2-oxobutanoic acid + H2O (R04441, EC 4.2.1.9). Catalysed by dihydroxy-acid dehydratase: ilvD (CJ263_20730).
5) 3-Methyl-2-oxobutanoic acid => L-Valine. L-Valine + 2-Oxoglutarate <=> 3-Methyl-2-oxobutanoic acid + L-Glutamate (R01214, EC 2.6.1.42). Catalysed by branched-chain amino acid aminotransferase: CJ263_20010, CJ263_02265.
6) New starting compound: 2-Oxobutanoate => (S)-2-Aceto-2-hydroxybutanoate. Pyruvate + 2-Oxobutanoate <=> (S)-2-Aceto-2-hydroxybutanoate + CO2 (R08648, EC 2.2.1.6). Catalysed by acetolactate synthase I/II/III large subunit: ilvB; acetolactate synthase I/III small subunit: ilvN.
7) (S)-2-Aceto-2-hydroxybutanoate <=> (R)-3-Hydroxy-3-methyl-2-oxopentanoate (R05069, EC 1.1.1.86). Catalysed by ketol-acid reductoisomerase: CJ263_20710.
8) (R)-3-Hydroxy-3-methyl-2-oxopentanoate <=> (R)-2,3-Dihydroxy-3-methylpentanoate. (R)-2,3-Dihydroxy-3-methylpentanoate + NADP+ <=> (R)-3-Hydroxy-3-methyl-2-oxopentanoate + NADPH + H+ (R05068, EC 1.1.1.86). Catalysed by ketol-acid reductoisomerase: CJ263_20710.
9) (R)-2,3-Dihydroxy-3-methylpentanoate => (S)-3-Methyl-2-oxopentanoic acid. (R)-2,3-Dihydroxy-3-methylpentanoate <=> (S)-3-Methyl-2-oxopentanoic acid + H2O (R05070, EC 4.2.1.9). Catalysed by dihydroxy-acid dehydratase: ilvD.
10) (S)-3-Methyl-2-oxopentanoic acid => L-Isoleucine. L-Isoleucine + 2-Oxoglutarate <=> (S)-3-Methyl-2-oxopentanoic acid + L-Glutamate (R02199, EC 2.6.1.42). Catalysed by branched-chain amino acid aminotransferase: CJ263_20010, CJ263_02265.

[Isoleucine biosynthesis, pyruvate => 2-oxobutanoate (module M00535, complete in this genome)]
1) Pyruvate => (R)-2-Methylmalate. Acetyl-CoA + Pyruvate + H2O <=> (R)-2-Methylmalate + CoA (R07399, EC 2.3.3.21). Catalysed by (R)-citramalate synthase: CJ263_20675.
2) (R)-2-Methylmalate => 2-Methylmaleate. (R)-2-Methylmalate <=> 2-Methylmaleate + H2O (R03896, EC 4.2.1.35). Catalysed by 3-isopropylmalate/(R)-2-methylmalate dehydratase large subunit: leuC (CJ263_20665); 3-isopropylmalate/(R)-2-methylmalate dehydratase small subunit: leuD (CJ263_20670).
3) 2-Methylmaleate => D-erythro-3-Methylmalate. 2-Methylmaleate + H2O <=> D-erythro-3-Methylmalate (R03898, EC 4.2.1.35). Catalysed by 3-isopropylmalate/(R)-2-methylmalate dehydratase large subunit: leuC; 3-isopropylmalate/(R)-2-methylmalate dehydratase small subunit: leuD.
4) D-erythro-3-Methylmalate => 2-Oxobutanoate. 2-Oxobutanoate + CO2 + NADH + H+ <=> D-erythro-3-Methylmalate + NAD+ (R00994, EC 1.1.1.85). Catalysed by 3-isopropylmalate dehydrogenase: leuB (CJ263_18380), leuB (CJ263_20680).

[Leucine biosynthesis, 2-oxoisovalerate => 2-oxoisocaproate (module M00432, complete in this genome)]
1) 3-Methyl-2-oxobutanoic acid + Acetyl-CoA => alpha-Isopropylmalate. alpha-Isopropylmalate + CoA <=> Acetyl-CoA + 3-Methyl-2-oxobutanoic acid + H2O (R01213, EC 2.3.3.13). Catalysed by 2-isopropylmalate synthase: CJ263_18385.
2) alpha-Isopropylmalate <=> (2R,3S)-3-Isopropylmalate. alpha-Isopropylmalate <=> 2-Isopropylmaleate + H2O (R03968, EC 4.2.1.33). Catalysed by 3-isopropylmalate/(R)-2-methylmalate dehydratase large subunit: leuC; 3-isopropylmalate/(R)-2-methylmalate dehydratase small subunit: leuD. Then: (2R,3S)-3-Isopropylmalate <=> 2-Isopropylmaleate + H2O (R04001, EC 4.2.1.33). Catalysed by 3-isopropylmalate/(R)-2-methylmalate dehydratase large subunit: leuC; 3-isopropylmalate/(R)-2-methylmalate dehydratase small subunit: leuD.
3) (2R,3S)-3-Isopropylmalate => 4-Methyl-2-oxopentanoate. (2R,3S)-3-Isopropylmalate + NAD+ <=> (2S)-2-Isopropyl-3-oxosuccinate + NADH + H+ (R04426, EC 1.1.1.85). Catalysed by 3-isopropylmalate dehydrogenase: leuB. Then: 4-Methyl-2-oxopentanoate + CO2 <=> (2S)-2-Isopropyl-3-oxosuccinate (R01652). Non-enzymatic.

[Further reactions]
  L-Threonine => 2-Oxobutanoate. L-Threonine <=> 2-Oxobutanoate + Ammonia (R00996, EC 4.3.1.19). Catalysed by threonine dehydratase: CJ263_20705.
  L-Leucine <=> 4-Methyl-2-oxopentanoate. L-Leucine + 2-Oxoglutarate <=> 4-Methyl-2-oxopentanoate + L-Glutamate (R01090, EC 2.6.1.42). Catalysed by branched-chain amino acid aminotransferase: CJ263_20010, CJ263_02265.

[Modules complete in this genome]
  Valine/isoleucine biosynthesis, pyruvate => valine / 2-oxobutanoate => isoleucine (M00019)
  Isoleucine biosynthesis, pyruvate => 2-oxobutanoate (M00535)
  Isoleucine biosynthesis, threonine => 2-oxobutanoate => isoleucine (M00570)
  Leucine biosynthesis, 2-oxoisovalerate => 2-oxoisocaproate (M00432)
